A KEGG organism pathway
Organism: Anatilimnocola aggregata (Prokaryotes > Bacteria > Planctomycetota > Anatilimnocola)
Derived from the reference map by orthology, which does not show that the pathway is active here.

Reaction sequence 1:
(1) Acetyl-CoA <=> Acetyl phosphate. Acetyl-CoA + Orthophosphate <=> CoA + Acetyl phosphate (R00230, EC 2.3.1.8). Catalysed by putative phosphotransacetylase: pduL (ETAA8_50700).
(2) Acetyl phosphate <=> Acetate. ATP + Acetate <=> ADP + Acetyl phosphate (R00315, EC 2.7.2.1). Catalysed by acetate kinase: ackA (ETAA8_50730).

Further reactions:
* Taurine => 5-L-Glutamyl-taurine. (5-L-Glutamyl)-peptide + Taurine <=> Peptide + 5-L-Glutamyl-taurine (R01687, EC 2.3.2.2). Catalysed by gamma-glutamyltranspeptidase / glutathione hydrolase: ggt (ETAA8_27690), ywrD (ETAA8_60790).
* L-Alanine <=> Pyruvate. L-Alanine + NAD+ + H2O <=> Pyruvate + Ammonia + NADH + H+ (R00396, EC 1.4.1.1). Catalysed by alanine dehydrogenase: ald (ETAA8_55590).

This pathway is Taurine and hypotaurine metabolism - Anatilimnocola aggregata.
KEGG pathway aagg00430
Class: Metabolism > Metabolism of other amino acids

Modules complete in this genome:
* Phosphate acetyltransferase-acetate kinase pathway, acetyl-CoA => acetate (M00579)
